Thiamine diphosphate biosynthesis in Thermogemmata fonticola

Class: Cofactor biosynthesis. Proteins placed by automatic annotation (unreviewed entries).

Sub-pathway: thiamine phosphate from 4-amino-2-methyl-5-diphosphomethylpyrimidine and 4-methyl-5-(2-phosphoethyl)-thiazole
Step 1 of 1: thiamine phosphate synthase (EC 2.5.1.3). Genes: thiE (H0921_02395, A0A7V8VBJ4)
  2-[(2R,5Z)-2-carboxy-4-methylthiazol-5(2H)-ylidene]ethyl phosphate + 4-amino-2-methyl-5-(diphosphooxymethyl)pyrimidine + 2 H(+) = thiamine phosphate + CO2 + diphosphate [RHEA:47844]
  4-methyl-5-(2-phosphooxyethyl)-thiazole + 4-amino-2-methyl-5-(diphosphooxymethyl)pyrimidine + H(+) = thiamine phosphate + diphosphate [RHEA:22328]
  2-(2-carboxy-4-methylthiazol-5-yl)ethyl phosphate + 4-amino-2-methyl-5-(diphosphooxymethyl)pyrimidine + 2 H(+) = thiamine phosphate + CO2 + diphosphate [RHEA:47848]

Sub-pathway: thiamine diphosphate from thiamine phosphate
Step 1 of 1: thiamine-phosphate kinase (EC 2.7.4.16). Genes: thiL (H0921_14745, A0A7V8VG36)
  thiamine phosphate + ATP = thiamine diphosphate + ADP [RHEA:15913]

Not placed at a step:
Member: phosphomethylpyrimidine synthase (EC 4.1.99.17). Genes: thiC (H0921_04175, A0A7V8VCP4)
  5-amino-1-(5-phospho-beta-D-ribosyl)imidazole + S-adenosyl-L-methionine = 4-amino-2-methyl-5-(phosphooxymethyl)pyrimidine + CO + 5'-deoxyadenosine + formate + L-methionine + 3 H(+) [RHEA:24840]
Member: thiazole synthase (EC 2.8.1.10). Genes: thiS (H0921_06760, A0A7V9ABB6)
  [ThiS sulfur-carrier protein]-C-terminal-Gly-aminoethanethioate + 2-iminoacetate + 1-deoxy-D-xylulose 5-phosphate = [ThiS sulfur-carrier protein]-C-terminal Gly-Gly + 2-[(2R,5Z)-2-carboxy-4-methylthiazol-5(2H)-ylidene]ethyl phosphate + 2 H2O + H(+) [RHEA:26297]
